Fatty acid synthesis in Robinsoniella peoriensis WT
Subsystem of AGORA2 Robinsoniella peoriensis WT, a genome-scale metabolic model of Robinsoniella peoriensis WT, version 2.01. It holds 87 reactions and 19 genes.

1. 3-oxoacyl-[acyl-carrier-protein] synthase (n-C10:0) (3OAS100), EC 2.3.1.41
   H+ + Malonyl-[acyl-carrier protein] + Octanoyl-ACP (n-C8:0ACP) → 3-Oxodecanoyl-[acyl-carrier protein] + acyl carrier protein + CO2  (cytosol)
   Genes: QR40_RS15945 and unknown gene

2. 3-oxoacyl-[acyl-carrier-protein] reductase (n-C10:0) (3OAR100), EC 1.1.1.100
   3-Oxodecanoyl-[acyl-carrier protein] + H+ + NADPH ⇌ (R)-3-Hydroxydecanoyl-[acyl-carrier protein] + NADP+  (cytosol)
   Genes: QR40_RS09600 or QR40_RS27925 or QR40_RS27930 or QR40_RS03225 or QR40_RS17495 or QR40_RS15940 or QR40_RS19855 or QR40_RS12540 or QR40_RS12530 or QR40_RS12870 or QR40_RS03810 or QR40_RS03245 or QR40_RS21100

3. 10-methyl-undecanoyl-ACPmalonyl-[acyl-carrier-protein] C-acyltransferase (decarboxylating) (3OAS10M11), EC 2.3.1.41
   10-methyl-undecanoyl-ACP + H+ + Malonyl-[acyl-carrier protein] → 12-methyl-3-oxo-tridecanoyl-ACP + acyl carrier protein + CO2  (cytosol)
   Genes: QR40_RS15945 and unknown gene

4. 12-methyl-3-oxo-tridecanoyl-ACPNADP+ oxidoreductase (3OAR12M13), EC 1.1.1.100
   12-methyl-3-oxo-tridecanoyl-ACP + H+ + NADPH ⇌ 12-methyl-3-hydroxy-tridecanoyl-ACP + NADP+  (cytosol)
   Genes: QR40_RS03245 or QR40_RS21100 or QR40_RS12870 or QR40_RS03810 or QR40_RS15940 or QR40_RS19855 or QR40_RS17495 or QR40_RS12530 or QR40_RS12540 or QR40_RS09600 or QR40_RS27925 or QR40_RS27930 or QR40_RS03225

5. 3-oxoacyl-[acyl-carrier-protein] synthase (n-C12:0) (3OAS120), EC 2.3.1.41
   Decanoyl-ACP (n-C10:0ACP) + H+ + Malonyl-[acyl-carrier protein] → 3-Oxododecanoyl-[acyl-carrier protein] + acyl carrier protein + CO2  (cytosol)
   Genes: unknown gene and QR40_RS15945

6. 3-oxoacyl-[acyl-carrier-protein] reductase (n-C12:0) (3OAR120), EC 1.1.1.100
   3-Oxododecanoyl-[acyl-carrier protein] + H+ + NADPH ⇌ (R)-3-Hydroxydodecanoyl-[acyl-carrier protein] + NADP+  (cytosol)
   Genes: QR40_RS12540 or QR40_RS12530 or QR40_RS17495 or QR40_RS15940 or QR40_RS19855 or QR40_RS27925 or QR40_RS09600 or QR40_RS03225 or QR40_RS27930 or QR40_RS21100 or QR40_RS03245 or QR40_RS12870 or QR40_RS03810

7. 12-methyl-tridecanoyl-ACPmalonyl-[acyl-carrier-protein] C-acyltransferase (decarboxylating) (3OAS12M13), EC 2.3.1.41
   12-methyl-tridecanoyl-ACP + H+ + Malonyl-[acyl-carrier protein] → 14-methyl-3-oxo-pentadecanoyl-ACP + acyl carrier protein + CO2  (cytosol)
   Genes: QR40_RS15945 and unknown gene

8. 14-methyl-3-oxo-pentadecanoyl-ACPNADP+ oxidoreductase (3OAR14M15), EC 1.1.1.100
   14-methyl-3-oxo-pentadecanoyl-ACP + H+ + NADPH ⇌ 14-methyl-3-hydroxy-pentadecanoyl-ACP + NADP+  (cytosol)
   Genes: QR40_RS27930 or QR40_RS03225 or QR40_RS09600 or QR40_RS27925 or QR40_RS19855 or QR40_RS15940 or QR40_RS17495 or QR40_RS12540 or QR40_RS12530 or QR40_RS03810 or QR40_RS12870 or QR40_RS03245 or QR40_RS21100

9. 3-oxoacyl-[acyl-carrier-protein] synthase (n-C14:0) (3OAS140), EC 2.3.1.41
   Dodecanoyl-ACP (n-C12:0ACP) + H+ + Malonyl-[acyl-carrier protein] → 3-Oxotetradecanoyl-[acyl-carrier protein] + acyl carrier protein + CO2  (cytosol)
   Genes: QR40_RS15945 and unknown gene

10. 3-oxoacyl-[acyl-carrier-protein] reductase (n-C14:0) (3OAR140), EC 1.1.1.100
   3-Oxotetradecanoyl-[acyl-carrier protein] + H+ + NADPH ⇌ (R)-3-Hydroxytetradecanoyl-[acyl-carrier protein] + NADP+  (cytosol)
   Genes: QR40_RS17495 or QR40_RS15940 or QR40_RS19855 or QR40_RS12530 or QR40_RS12540 or QR40_RS09600 or QR40_RS27925 or QR40_RS27930 or QR40_RS03225 or QR40_RS03245 or QR40_RS21100 or QR40_RS12870 or QR40_RS03810

11. 3-oxoacyl-[acyl-carrier-protein] synthase (n-C16:0) (3OAS160), EC 2.3.1.41
   H+ + Malonyl-[acyl-carrier protein] + Myristoyl-ACP (n-C14:0ACP) → 3-Oxohexadecanoyl-[acyl-carrier protein] + acyl carrier protein + CO2  (cytosol)
   Genes: unknown gene and QR40_RS15945

12. 3-oxoacyl-[acyl-carrier-protein] reductase (n-C16:0) (3OAR160), EC 1.1.1.100
   3-Oxohexadecanoyl-[acyl-carrier protein] + H+ + NADPH ⇌ R-3-hydroxypalmitoyl-[acyl-carrier protein] + NADP+  (cytosol)
   Genes: QR40_RS03810 or QR40_RS12870 or QR40_RS03245 or QR40_RS21100 or QR40_RS27930 or QR40_RS03225 or QR40_RS09600 or QR40_RS27925 or QR40_RS19855 or QR40_RS15940 or QR40_RS17495 or QR40_RS12540 or QR40_RS12530

13. 3-oxoacyl-[acyl-carrier-protein] synthase (n-C18:0) (3OAS180), EC 2.3.1.41
   H+ + Malonyl-[acyl-carrier protein] + Palmitoyl-ACP (n-C16:0ACP) → 3-Oxooctadecanoyl-[acyl-carrier protein] + acyl carrier protein + CO2  (cytosol)
   Genes: unknown gene and QR40_RS15945

14. 3-oxoacyl-[acyl-carrier-protein] reductase (n-C18:0) (3OAR180), EC 1.1.1.100
   3-Oxooctadecanoyl-[acyl-carrier protein] + H+ + NADPH ⇌ (R)-3-Hydroxyoctadecanoyl-[acyl-carrier protein] + NADP+  (cytosol)
   Genes: QR40_RS12540 or QR40_RS12530 or QR40_RS17495 or QR40_RS15940 or QR40_RS19855 or QR40_RS03225 or QR40_RS27930 or QR40_RS27925 or QR40_RS09600 or QR40_RS21100 or QR40_RS03245 or QR40_RS03810 or QR40_RS12870

15. 2-methylpropionyl-ACPmalonyl-[acyl-carrier-protein] C-acyltransferase (decarboxylating) (3OAS2M3), EC 2.3.1.41
   2-methylpropionyl-ACP,isobutyryl-ACP + H+ + Malonyl-[acyl-carrier protein] → 4-methyl-3-oxo-pentanoyl-ACP + acyl carrier protein + CO2  (cytosol)
   Genes: unknown gene and QR40_RS15945

16. 4-methyl-3-oxo-pentanoyl-ACPNADP+ oxidoreductase (3OAR4M5), EC 1.1.1.100
   4-methyl-3-oxo-pentanoyl-ACP + H+ + NADPH ⇌ 4-methyl-3-hydroxy-pentanoyl-ACP + NADP+  (cytosol)
   Genes: QR40_RS27925 or QR40_RS09600 or QR40_RS03225 or QR40_RS27930 or QR40_RS12530 or QR40_RS12540 or QR40_RS15940 or QR40_RS17495 or QR40_RS19855 or QR40_RS12870 or QR40_RS03810 or QR40_RS21100 or QR40_RS03245

17. 3-methylbutanoyl-ACPmalonyl-[acyl-carrier-protein] C-acyltransferase (decarboxylating) (3OAS3M4), EC 2.3.1.41
   3-methylbutanoyl-ACP,isovaleryl-ACP + H+ + Malonyl-[acyl-carrier protein] → 5-methyl-3-oxo-hexanoyl-ACP + acyl carrier protein + CO2  (cytosol)
   Genes: unknown gene and QR40_RS15945

18. 5-methyl-3-oxo-hexanoyl-ACPNADP+ oxidoreductase (3OAR5M6), EC 1.1.1.100
   5-methyl-3-oxo-hexanoyl-ACP + H+ + NADPH ⇌ 5-methyl-3-hydroxy-hexanoyl-ACP + NADP+  (cytosol)
   Genes: QR40_RS12540 or QR40_RS12530 or QR40_RS17495 or QR40_RS15940 or QR40_RS19855 or QR40_RS03225 or QR40_RS27930 or QR40_RS27925 or QR40_RS09600 or QR40_RS21100 or QR40_RS03245 or QR40_RS03810 or QR40_RS12870

19. 5-methyl-3-hydroxy-hexanoyl-ACP hydro-lyase (3HAD5M6), EC 4.2.1.59
   5-methyl-3-hydroxy-hexanoyl-ACP → 5-methyl-trans-hex-2-enoyl-ACP + H2O  (cytosol)

20. 5mthex2eACP[c][e]:nad[c]P+ oxidoreductase (A-specific) (EAR5M6), EC 1.3.1.10
   5-methyl-trans-hex-2-enoyl-ACP + H+ + NADPH → 5-methyl-hexanoyl-ACP + NADP+  (cytosol)

21. 5-methyl-hexanoyl-ACPmalonyl-[acyl-carrier-protein] C-acyltransferase (decarboxylating) (3OAS5M6), EC 2.3.1.41
   5-methyl-hexanoyl-ACP + H+ + Malonyl-[acyl-carrier protein] → 7-methyl-3-oxo-octanoyl-ACP + acyl carrier protein + CO2  (cytosol)
   Genes: unknown gene and QR40_RS15945

22. 7-methyl-3-oxo-octanoyl-ACPNADP+ oxidoreductase (3OAR7M8), EC 1.1.1.100
   7-methyl-3-oxo-octanoyl-ACP + H+ + NADPH ⇌ 7-methyl-3-hydroxy-octanoyl-ACP + NADP+  (cytosol)
   Genes: QR40_RS09600 or QR40_RS27925 or QR40_RS27930 or QR40_RS03225 or QR40_RS15940 or QR40_RS19855 or QR40_RS17495 or QR40_RS12530 or QR40_RS12540 or QR40_RS12870 or QR40_RS03810 or QR40_RS03245 or QR40_RS21100

23. 7-methyl-3-hydroxy-octanoyl-ACP hydro-lyase (3HAD7M8), EC 4.2.1.59
   7-methyl-3-hydroxy-octanoyl-ACP → 7-methyl-trans-oct-2-enoyl-ACP + H2O  (cytosol)

24. 7mtoct2eACP[c][e]:nad[c]P+ oxidoreductase (A-specific) (EAR7M8), EC 1.3.1.10
   7-methyl-trans-oct-2-enoyl-ACP + H+ + NADPH → 7-methyl-octanoyl-ACP + NADP+  (cytosol)

25. 7-methyl-octanoyl-ACPmalonyl-[acyl-carrier-protein] C-acyltransferase (decarboxylating) (3OAS7M8), EC 2.3.1.41
   7-methyl-octanoyl-ACP + H+ + Malonyl-[acyl-carrier protein] → 9-methyl-3-oxo-decanoyl-ACP + acyl carrier protein + CO2  (cytosol)
   Genes: QR40_RS15945 and unknown gene

26. 9-methyl-3-oxo-decanoyl-ACPNADP+ oxidoreductase (3OAR9M10), EC 1.1.1.100
   9-methyl-3-oxo-decanoyl-ACP + H+ + NADPH ⇌ 9-methyl-3-hydroxy-decanoyl-ACP + NADP+  (cytosol)
   Genes: QR40_RS12870 or QR40_RS03810 or QR40_RS21100 or QR40_RS03245 or QR40_RS27925 or QR40_RS09600 or QR40_RS03225 or QR40_RS27930 or QR40_RS12540 or QR40_RS12530 or QR40_RS19855 or QR40_RS15940 or QR40_RS17495

27. 9-methyl-3-hydroxy-decanoyl-ACP hydro-lyase (3HAD9M10), EC 4.2.1.59
   9-methyl-3-hydroxy-decanoyl-ACP → 9-methyl-trans-dec-2-enoyl-ACP + H2O  (cytosol)

28. 9-methyl-trans-dec-2-enoyl-ACPNAD+ oxidoreductase (A-specific) (EAR9M10x), EC 1.3.1.9
   9-methyl-trans-dec-2-enoyl-ACP + H+ + NADH → 9-methyl-decanoyl-ACP + NAD+  (cytosol)

29. 9-methyl-decanoyl-ACPmalonyl-[acyl-carrier-protein] C-acyltransferase (decarboxylating) (3OAS9M10), EC 2.3.1.41
   9-methyl-decanoyl-ACP + H+ + Malonyl-[acyl-carrier protein] → 11-methyl-3-oxo-dodecanoyl-ACP + acyl carrier protein + CO2  (cytosol)
   Genes: QR40_RS15945 and unknown gene

30. 11-methyl-3-oxo-dodecanoyl-ACPNADP+ oxidoreductase (3OAR11M12), EC 1.1.1.100
   11-methyl-3-oxo-dodecanoyl-ACP + H+ + NADPH ⇌ 11-methyl-3-hydroxy-dodecanoyl-ACP + NADP+  (cytosol)
   Genes: QR40_RS27925 or QR40_RS09600 or QR40_RS03225 or QR40_RS27930 or QR40_RS12540 or QR40_RS12530 or QR40_RS15940 or QR40_RS19855 or QR40_RS17495 or QR40_RS12870 or QR40_RS03810 or QR40_RS21100 or QR40_RS03245

31. 11-methyl-3-hydroxy-dodecanoyl-ACP hydro-lyase (3HAD11M12), EC 4.2.1.59
   11-methyl-3-hydroxy-dodecanoyl-ACP → 11-methyl-trans-dodec-2-enoyl-ACP + H2O  (cytosol)

32. 11-methyl-trans-dodec-2-enoyl-ACPNAD+ oxidoreductase (A-specific) (EAR11M12x), EC 1.3.1.9
   11-methyl-trans-dodec-2-enoyl-ACP + H+ + NADH → 11-methyl-dodecanoyl-ACP + NAD+  (cytosol)

33. 11-methyl-dodecanoyl-ACPmalonyl-[acyl-carrier-protein] C-acyltransferase (decarboxylating) (3OAS11M12), EC 2.3.1.41
   11-methyl-dodecanoyl-ACP + H+ + Malonyl-[acyl-carrier protein] → 13-methyl-3-oxo-tetra-decanoyl-ACP + acyl carrier protein + CO2  (cytosol)
   Genes: unknown gene and QR40_RS15945

34. 13-methyl-3-oxo-tetra-decanoyl-ACPNADP+ oxidoreductase (3OAR13M14), EC 1.1.1.100
   13-methyl-3-oxo-tetra-decanoyl-ACP + H+ + NADPH ⇌ 13-methyl-3-hydroxy-tetra-decanoyl-ACP + NADP+  (cytosol)
   Genes: QR40_RS03810 or QR40_RS12870 or QR40_RS21100 or QR40_RS03245 or QR40_RS03225 or QR40_RS27930 or QR40_RS27925 or QR40_RS09600 or QR40_RS12530 or QR40_RS12540 or QR40_RS15940 or QR40_RS17495 or QR40_RS19855

35. 13-methyl-3-hydroxy-tetra-decanoyl-ACP hydro-lyase (3HAD13M14), EC 4.2.1.59
   13-methyl-3-hydroxy-tetra-decanoyl-ACP → 13-methyl-trans-tetra-dec-2-enoyl-ACP + H2O  (cytosol)

36. 13-methyl-trans-tetra-dec-2-enoyl-ACPNAD+ oxidoreductase (A-specific) (EAR13M14x), EC 1.3.1.9
   13-methyl-trans-tetra-dec-2-enoyl-ACP + H+ + NADH → 13-methyl-tetra-decanoyl-ACP + NAD+  (cytosol)

37. 13-methyl-tetra-decanoyl-ACPmalonyl-[acyl-carrier-protein] C-acyltransferase (decarboxylating) (3OAS13M14), EC 2.3.1.41
   13-methyl-tetra-decanoyl-ACP + H+ + Malonyl-[acyl-carrier protein] → 15-methyl-3-oxo-hexa-decanoyl-ACP + acyl carrier protein + CO2  (cytosol)
   Genes: QR40_RS15945 and unknown gene

38. 15-methyl-3-oxo-hexa-decanoyl-ACPNADP+ oxidoreductase (3OAR15M16), EC 1.1.1.100
   15-methyl-3-oxo-hexa-decanoyl-ACP + H+ + NADPH ⇌ 15-methyl-3-hydroxy-hexa-decanoyl-ACP + NADP+  (cytosol)
   Genes: QR40_RS12870 or QR40_RS03810 or QR40_RS21100 or QR40_RS03245 or QR40_RS27925 or QR40_RS09600 or QR40_RS03225 or QR40_RS27930 or QR40_RS12530 or QR40_RS12540 or QR40_RS17495 or QR40_RS15940 or QR40_RS19855

39. 15-methyl-3-hydroxy-hexa-decanoyl-ACP hydro-lyase (3HAD15M16), EC 4.2.1.59
   15-methyl-3-hydroxy-hexa-decanoyl-ACP → 15-methyl-trans-hexa-dec-2-enoyl-ACP + H2O  (cytosol)

40. 15mtpalm2eACP[c][e]:nad[c]P+ oxidoreductase (A-specific) (EAR15M16), EC 1.3.1.10
   15-methyl-trans-hexa-dec-2-enoyl-ACP + H+ + NADPH → 15-methyl-hexa-decanoyl-ACP + NADP+  (cytosol)

41. 4-methyl-3-oxo-hexanoyl-ACPmalonyl-[acyl-carrier-protein] C-acyltransferase (decarboxylating) (3OAS4M3O6), EC 2.3.1.41
   2-methylbutanoyl-ACP,2-methylbutyryl-ACP + H+ + Malonyl-[acyl-carrier protein] → 4-methyl-3-oxo-hexanoyl-ACP + acyl carrier protein + CO2  (cytosol)
   Genes: QR40_RS15945 and unknown gene

42. 4-methyl-3-oxo-hexanoyl-ACPNADP+ oxidoreductase (3OAR4M6), EC 1.1.1.100
   4-methyl-3-oxo-hexanoyl-ACP + H+ + NADPH ⇌ 4-methyl-3-hydroxy-hexanoyl-ACP + NADP+  (cytosol)
   Genes: QR40_RS09600 or QR40_RS27925 or QR40_RS27930 or QR40_RS03225 or QR40_RS15940 or QR40_RS19855 or QR40_RS17495 or QR40_RS12530 or QR40_RS12540 or QR40_RS12870 or QR40_RS03810 or QR40_RS03245 or QR40_RS21100

43. 4-methyl-3-hydroxy-hexanoyl-ACP hydro-lyase (3HAD4M6), EC 4.2.1.59
   4-methyl-3-hydroxy-hexanoyl-ACP → 4-methyl-trans-hex-2-enoyl-ACP + H2O  (cytosol)

44. 4mthex2eACP[c][e]:nad[c]P+ oxidoreductase (A-specific) (EAR4M6), EC 1.3.1.10
   4-methyl-trans-hex-2-enoyl-ACP + H+ + NADPH → 4-methyl-hexanoyl-ACP + NADP+  (cytosol)

45. 4-methyl-hexanoyl-ACPmalonyl-[acyl-carrier-protein] C-acyltransferase (decarboxylating) (3OAS4M6), EC 2.3.1.41
   4-methyl-hexanoyl-ACP + H+ + Malonyl-[acyl-carrier protein] → 6-methyl-3-oxo-octanoyl-ACP + acyl carrier protein + CO2  (cytosol)
   Genes: unknown gene and QR40_RS15945

46. 6-methyl-3-oxo-octanoyl-ACPNADP+ oxidoreductase (3OAR6M8), EC 1.1.1.100
   6-methyl-3-oxo-octanoyl-ACP + H+ + NADPH ⇌ 6-methyl-3-hydroxy-octanoyl-ACP + NADP+  (cytosol)
   Genes: QR40_RS15940 or QR40_RS17495 or QR40_RS19855 or QR40_RS12530 or QR40_RS12540 or QR40_RS27930 or QR40_RS03225 or QR40_RS09600 or QR40_RS27925 or QR40_RS03245 or QR40_RS21100 or QR40_RS03810 or QR40_RS12870

47. 6-methyl-3-hydroxy-octanoyl-ACP hydro-lyase (3HAD6M8), EC 4.2.1.59
   6-methyl-3-hydroxy-octanoyl-ACP → 6-methyl-trans-oct-2-enoyl-ACP + H2O  (cytosol)

48. 6-methyl-trans-oct-2-enoyl-ACPNAD+ oxidoreductase (A-specific) (EAR6M8x), EC 1.3.1.9
   6-methyl-trans-oct-2-enoyl-ACP + H+ + NADH → 6-methyl-octanoyl-ACP + NAD+  (cytosol)

49. 6-methyl-octanoyl-ACPmalonyl-[acyl-carrier-protein] C-acyltransferase (decarboxylating) (3OAS6M8), EC 2.3.1.41
   6-methyl-octanoyl-ACP + H+ + Malonyl-[acyl-carrier protein] → 8-methyl-3-oxo-decanoyl-ACP + acyl carrier protein + CO2  (cytosol)
   Genes: unknown gene and QR40_RS15945

50. 8-methyl-3-oxo-decanoyl-ACPNADP+ oxidoreductase (3OAR8M10), EC 1.1.1.100
   8-methyl-3-oxo-decanoyl-ACP + H+ + NADPH ⇌ 8-methyl-3-hydroxy-decanoyl-ACP + NADP+  (cytosol)
   Genes: QR40_RS19855 or QR40_RS15940 or QR40_RS17495 or QR40_RS12530 or QR40_RS12540 or QR40_RS09600 or QR40_RS27925 or QR40_RS27930 or QR40_RS03225 or QR40_RS03245 or QR40_RS21100 or QR40_RS12870 or QR40_RS03810

51. 8-methyl-3-hydroxy-decanoyl-ACP hydro-lyase (3HAD8M10), EC 4.2.1.59
   8-methyl-3-hydroxy-decanoyl-ACP → 8-methyl-trans-dec-2-enoyl-ACP + H2O  (cytosol)

52. 8-methyl-trans-dec-2-enoyl-ACPNAD+ oxidoreductase (A-specific) (EAR8M10x), EC 1.3.1.9
   8-methyl-trans-dec-2-enoyl-ACP + H+ + NADH → 8-methyl-decanoyl-ACP + NAD+  (cytosol)

53. 8-methyl-decanoyl-ACPmalonyl-[acyl-carrier-protein] C-acyltransferase (decarboxylating) (3OAS8M10), EC 2.3.1.41
   8-methyl-decanoyl-ACP + H+ + Malonyl-[acyl-carrier protein] → 10-methyl-3-oxo-dodecanoyl-ACP + acyl carrier protein + CO2  (cytosol)
   Genes: unknown gene and QR40_RS15945

54. 10-methyl-3-oxo-dodecanoyl-ACPNADP+ oxidoreductase (3OAR10M12), EC 1.1.1.100
   10-methyl-3-oxo-dodecanoyl-ACP + H+ + NADPH ⇌ 10-methyl-3-hydroxy-dodecanoyl-ACP + NADP+  (cytosol)
   Genes: QR40_RS03225 or QR40_RS27930 or QR40_RS27925 or QR40_RS09600 or QR40_RS12540 or QR40_RS12530 or QR40_RS15940 or QR40_RS19855 or QR40_RS17495 or QR40_RS03810 or QR40_RS12870 or QR40_RS21100 or QR40_RS03245

55. 10-methyl-3-hydroxy-dodecanoyl-ACP hydro-lyase (3HAD10M12), EC 4.2.1.59
   10-methyl-3-hydroxy-dodecanoyl-ACP → 10-methyl-trans-dodec-2-enoyl-ACP + H2O  (cytosol)

56. 10mtddec2eACP[c][e]:nad[c]P+ oxidoreductase (A-specific) (EAR10M12), EC 1.3.1.10
   10-methyl-trans-dodec-2-enoyl-ACP + H+ + NADPH → 10-methyl-dodecanoyl-ACP + NADP+  (cytosol)

57. 10-methyl-dodecanoyl-ACPmalonyl-[acyl-carrier-protein] C-acyltransferase (decarboxylating) (3OAS10M12), EC 2.3.1.41
   10-methyl-dodecanoyl-ACP + H+ + Malonyl-[acyl-carrier protein] → 12-methyl-3-oxo-tetra-decanoyl-ACP + acyl carrier protein + CO2  (cytosol)
   Genes: unknown gene and QR40_RS15945

58. 12-methyl-3-oxo-tetra-decanoyl-ACPNADP+ oxidoreductase (3OAR12M14), EC 1.1.1.100
   12-methyl-3-oxo-tetra-decanoyl-ACP + H+ + NADPH ⇌ 12-methyl-3-hydroxy-tetra-decanoyl-ACP + NADP+  (cytosol)
   Genes: QR40_RS03245 or QR40_RS21100 or QR40_RS12870 or QR40_RS03810 or QR40_RS15940 or QR40_RS17495 or QR40_RS19855 or QR40_RS12530 or QR40_RS12540 or QR40_RS09600 or QR40_RS27925 or QR40_RS27930 or QR40_RS03225

59. 12-methyl-3-hydroxy-tetra-decanoyl-ACP hydro-lyase (3HAD12M14), EC 4.2.1.59
   12-methyl-3-hydroxy-tetra-decanoyl-ACP → 12-methyl-trans-tetra-dec-2-enoyl-ACP + H2O  (cytosol)

60. 12-methyl-trans-tetra-dec-2-enoyl-ACPNAD+ oxidoreductase (A-specific) (EAR12M14x), EC 1.3.1.9
   12-methyl-trans-tetra-dec-2-enoyl-ACP + H+ + NADH → 12-methyl-tetra-decanoyl-ACP + NAD+  (cytosol)

61. 12-methyl-tetra-decanoyl-ACPmalonyl-[acyl-carrier-protein] C-acyltransferase (decarboxylating) (3OAS12M14), EC 2.3.1.41
   12-methyl-tetra-decanoyl-ACP + H+ + Malonyl-[acyl-carrier protein] → 14-methyl-3-oxo-hexa-decanoyl-ACP + acyl carrier protein + CO2  (cytosol)
   Genes: QR40_RS15945 and unknown gene

62. 14-methyl-3-oxo-hexa-decanoyl-ACPNADP+ oxidoreductase (3OAR14M16), EC 1.1.1.100
   14-methyl-3-oxo-hexa-decanoyl-ACP + H+ + NADPH ⇌ 14-methyl-3-hydroxy-hexa-decanoyl-ACP + NADP+  (cytosol)
   Genes: QR40_RS21100 or QR40_RS03245 or QR40_RS12870 or QR40_RS03810 or QR40_RS12530 or QR40_RS12540 or QR40_RS17495 or QR40_RS15940 or QR40_RS19855 or QR40_RS27925 or QR40_RS09600 or QR40_RS03225 or QR40_RS27930

63. 14-methyl-3-hydroxy-hexa-decanoyl-ACP hydro-lyase (3HAD14M16), EC 4.2.1.59
   14-methyl-3-hydroxy-hexa-decanoyl-ACP → 14-methyl-trans-hexa-dec-2-enoyl-ACP + H2O  (cytosol)

64. 14mtpalm2eACP[c][e]:nad[c]P+ oxidoreductase (A-specific) (EAR14M16), EC 1.3.1.10
   14-methyl-trans-hexa-dec-2-enoyl-ACP + H+ + NADPH → 14-methyl-hexa-decanoyl-ACP + NADP+  (cytosol)

65. 4-methyl-pentanoyl-ACPmalonyl-[acyl-carrier-protein] C-acyltransferase (decarboxylating) (3OAS4M5), EC 2.3.1.41
   4-methyl-pentanoyl-ACP + H+ + Malonyl-[acyl-carrier protein] → 6-methyl-3-oxo-heptanoyl-ACP + acyl carrier protein + CO2  (cytosol)
   Genes: unknown gene and QR40_RS15945

66. 6-methyl-3-oxo-heptanoyl-ACPNADP+ oxidoreductase (3OAR6M7), EC 1.1.1.100
   6-methyl-3-oxo-heptanoyl-ACP + H+ + NADPH ⇌ 6-methyl-3-hydroxy-heptanoyl-ACP + NADP+  (cytosol)
   Genes: QR40_RS03245 or QR40_RS21100 or QR40_RS03810 or QR40_RS12870 or QR40_RS19855 or QR40_RS15940 or QR40_RS17495 or QR40_RS12530 or QR40_RS12540 or QR40_RS27930 or QR40_RS03225 or QR40_RS09600 or QR40_RS27925

67. 3-oxoacyl-[acyl-carrier-protein] synthase (n-C6:0) (3OAS60), EC 2.3.1.41
   Butyryl-ACP (n-C4:0ACP) + H+ + Malonyl-[acyl-carrier protein] → 3-Oxohexanoyl-[acyl-carrier protein] + acyl carrier protein + CO2  (cytosol)
   Genes: unknown gene and QR40_RS15945

68. 3-oxoacyl-[acyl-carrier-protein] reductase (n-C6:0) (3OAR60), EC 1.1.1.100
   3-Oxohexanoyl-[acyl-carrier protein] + H+ + NADPH ⇌ (R)-3-Hydroxyhexanoyl-[acyl-carrier protein] + NADP+  (cytosol)
   Genes: QR40_RS12870 or QR40_RS03810 or QR40_RS03245 or QR40_RS21100 or QR40_RS09600 or QR40_RS27925 or QR40_RS27930 or QR40_RS03225 or QR40_RS19855 or QR40_RS15940 or QR40_RS17495 or QR40_RS12540 or QR40_RS12530

69. 6-methyl-heptanoyl-ACPmalonyl-[acyl-carrier-protein] C-acyltransferase (decarboxylating) (3OAS6M7), EC 2.3.1.41
   6-methyl-heptanoyl-ACP + H+ + Malonyl-[acyl-carrier protein] → 8-methyl-3-oxo-nonanoyl-ACP + acyl carrier protein + CO2  (cytosol)
   Genes: unknown gene and QR40_RS15945

70. 8-methyl-3-oxo-nonanoyl-ACPNADP+ oxidoreductase (3OAR8M9), EC 1.1.1.100
   8-methyl-3-oxo-nonanoyl-ACP + H+ + NADPH ⇌ 8-methyl-3-hydroxy-nonanoyl-ACP + NADP+  (cytosol)
   Genes: QR40_RS09600 or QR40_RS27925 or QR40_RS27930 or QR40_RS03225 or QR40_RS19855 or QR40_RS15940 or QR40_RS17495 or QR40_RS12530 or QR40_RS12540 or QR40_RS12870 or QR40_RS03810 or QR40_RS03245 or QR40_RS21100

71. 3-oxoacyl-[acyl-carrier-protein] synthase (n-C8:0) (3OAS80), EC 2.3.1.41
   H+ + Hexanoyl-ACP (n-C6:0ACP) + Malonyl-[acyl-carrier protein] → 3-Oxooctanoyl-[acyl-carrier protein] + acyl carrier protein + CO2  (cytosol)
   Genes: unknown gene and QR40_RS15945

72. 3-oxoacyl-[acyl-carrier-protein] reductase (n-C8:0) (3OAR80), EC 1.1.1.100
   3-Oxooctanoyl-[acyl-carrier protein] + H+ + NADPH ⇌ (R)-3-Hydroxyoctanoyl-[acyl-carrier protein] + NADP+  (cytosol)
   Genes: QR40_RS09600 or QR40_RS27925 or QR40_RS27930 or QR40_RS03225 or QR40_RS19855 or QR40_RS15940 or QR40_RS17495 or QR40_RS12530 or QR40_RS12540 or QR40_RS12870 or QR40_RS03810 or QR40_RS03245 or QR40_RS21100

73. 8-methyl-nonanoyl-ACPmalonyl-[acyl-carrier-protein] C-acyltransferase (decarboxylating) (3OAS8M9), EC 2.3.1.41
   8-methyl-nonanoyl-ACP + H+ + Malonyl-[acyl-carrier protein] → 10-methyl-3-oxo-undecanoyl-ACP + acyl carrier protein + CO2  (cytosol)
   Genes: unknown gene and QR40_RS15945

74. 10-methyl-3-oxo-undecanoyl-ACPNADP+ oxidoreductase (3OAR10M11), EC 1.1.1.100
   10-methyl-3-oxo-undecanoyl-ACP + H+ + NADPH ⇌ 10-methyl-3-hydroxy-undecanoyl-ACP + NADP+  (cytosol)
   Genes: QR40_RS27930 or QR40_RS03225 or QR40_RS09600 or QR40_RS27925 or QR40_RS15940 or QR40_RS19855 or QR40_RS17495 or QR40_RS12530 or QR40_RS12540 or QR40_RS03810 or QR40_RS12870 or QR40_RS03245 or QR40_RS21100

75. Fatty-Acid- Coenzyme A Ligase (Tetradecanoate) (FACOAL140i), EC 6.2.1.3
   ATP + CoA + tetradecanoate (n-C14:0) → AMP + Diphosphate + Tetradecanoyl-CoA (n-C14:0CoA)  (cytosol)
   Genes: QR40_RS19315 or QR40_RS11480 or QR40_RS21290 or QR40_RS00565 or QR40_RS25845

76. C160 Fatty Acid Activation (FACOAL160i), EC 6.2.1.3
   ATP + CoA + Hexadecanoate (n-C16:0) → AMP + Palmitoyl-CoA (n-C16:0CoA) + Diphosphate  (cytosol)
   Genes: QR40_RS11480 or QR40_RS19315 or QR40_RS25845 or QR40_RS00565 or QR40_RS21290

77. Fatty-Acid- Coenzyme A Ligase (Hexadecenoate) (FACOAL161)
   ATP + CoA + Hexadecenoate (n-C16:1) ⇌ AMP + Hexadecenoyl-CoA (n-C16:1CoA) + Diphosphate  (cytosol)
   Genes: QR40_RS25845 or QR40_RS00565 or QR40_RS21290 or QR40_RS11480 or QR40_RS19315

78. C180 Fatty Acid Activation (FACOAL180i), EC 6.2.1.3
   ATP + CoA + octadecanoate (n-C18:0) → AMP + Diphosphate + Stearoyl-CoA (n-C18:0CoA)  (cytosol)
   Genes: QR40_RS21290 or QR40_RS00565 or QR40_RS25845 or QR40_RS19315 or QR40_RS11480

79. C181 Fatty Acid Activation (FACOAL181i), EC 6.2.1.3
   ATP + CoA + octadecenoate (n-C18:1) → AMP + Octadecenoyl-CoA (n-C18:1CoA) + Diphosphate  (cytosol)
   Genes: QR40_RS21290 or QR40_RS25845 or QR40_RS00565 or QR40_RS19315 or QR40_RS11480

80. fatty-acid--CoA ligase (ANTEISO15) (FACOALAI15), EC 6.2.1.3
   ATP + CoA + Fatty acid (Anteiso-C15:0) ⇌ fa4coa,Anteiso-C15:0 CoA Anteisopentadecanoyl-CoA + AMP + Diphosphate  (cytosol)
   Genes: QR40_RS00565 or QR40_RS25845 or QR40_RS21290 or QR40_RS11480 or QR40_RS19315

81. fatty-acid--CoA ligase (ANTEISO17) (FACOALAI17), EC 6.2.1.3
   ATP + CoA + Fatty acid (Anteiso-C17:0) ⇌ fa12coa,Anteiso-C17:0 CoA Anteisoheptadecanoyl-CoA + AMP + Diphosphate  (cytosol)
   Genes: QR40_RS00565 or QR40_RS25845 or QR40_RS21290 or QR40_RS11480 or QR40_RS19315

82. fatty-acid--CoA ligase (ISO14) (FACOALI14), EC 6.2.1.3
   ATP + CoA + Fatty acid (Iso-C14:0) ⇌ AMP + fa1coa,Iso-C14:0 CoA Isotetradecanoyl-CoA + Diphosphate  (cytosol)
   Genes: QR40_RS21290 or QR40_RS00565 or QR40_RS25845 or QR40_RS19315 or QR40_RS11480

83. fatty-acid--CoA ligase (ISO15) (FACOALI15), EC 6.2.1.3
   ATP + CoA + Fatty acid (Iso-C15:0) ⇌ AMP + fa3coa,Iso-C15:0 CoA Isopentadecanoyl-CoA + Diphosphate  (cytosol)
   Genes: QR40_RS25845 or QR40_RS00565 or QR40_RS21290 or QR40_RS11480 or QR40_RS19315

84. fatty-acid--CoA ligase (ISO16) (FACOALI16), EC 6.2.1.3
   ATP + CoA + Fatty acid (iso-C16:0) ⇌ AMP + fa6coa,Iso-C16:0 CoA Isohexadecanoyl-CoA + Diphosphate  (cytosol)
   Genes: QR40_RS11480 or QR40_RS19315 or QR40_RS25845 or QR40_RS00565 or QR40_RS21290

85. fatty-acid--CoA ligase (ISO17) (FACOALI17), EC 6.2.1.3
   ATP + CoA + Fatty acid (Iso-C17:0) ⇌ AMP + fa11coa, Iso-C17:0 CoA Isoheptadecanoyl-CoA + Diphosphate  (cytosol)
   Genes: QR40_RS00565 or QR40_RS25845 or QR40_RS21290 or QR40_RS11480 or QR40_RS19315

86. beta-ketoacyl-ACP synthase (KAS14), EC 2.3.1.41
   Acetyl-ACP + H+ + Malonyl-[acyl-carrier protein] → acyl carrier protein + Acetoacetyl-ACP + CO2  (cytosol)
   Genes: QR40_RS15945 and unknown gene

87. 3-oxoacyl-[acyl-carrier-protein] reductase (n-C4:0) (3OAR40), EC 1.1.1.100
   Acetoacetyl-ACP + H+ + NADPH ⇌ (3R)-3-Hydroxyacyl-[acyl-carrier protein] + NADP+  (cytosol)
   Genes: QR40_RS12530 or QR40_RS12540 or QR40_RS15940 or QR40_RS17495 or QR40_RS19855 or QR40_RS03225 or QR40_RS27930 or QR40_RS27925 or QR40_RS09600 or QR40_RS21100 or QR40_RS03245 or QR40_RS03810 or QR40_RS12870